Pathway: Pyrimidine metabolism - Kitasatospora hibisci
KEGG pathway knb00240
Organism: Kitasatospora hibisci (Prokaryotes > Bacteria > Actinomycetota > Kitasatospora)
Projected from a reference pathway through KEGG orthologs, so not all of it need apply to this organism.
Only part of this genome's gene assignments is listed here.
Class: Metabolism > Nucleotide metabolism

## Pyrimidine deoxyribonucleotide biosynthesis, UDP => dTTP (module M00938, complete in this genome)
Step 1: UDP => dUDP. Reaction R02018.
Step 2: dUDP <=> dUTP. Reaction R02331.
Step 3: dUTP => dUMP. dUTP + H2O <=> dUMP + Diphosphate (R02100, EC 3.6.1.23). Catalysed by dUTP diphosphatase: dut (ACF9IK_11240).
Step 4: dUMP => dTMP. 5,10-Methylenetetrahydrofolate + dUMP + NADPH + H+ <=> Tetrahydrofolate + dTMP + NADP+ (R06613, EC 2.1.1.148). Catalysed by thymidylate synthase (FAD): thyX (ACF9IK_23990).
Step 5: dTMP => dTDP. ATP + dTMP <=> ADP + dTDP (R02094, EC 2.7.4.9). Catalysed by dTMP kinase: tmk (ACF9IK_19320).
Step 6: dTDP <=> dTTP. Reaction R02093.

## Further reactions
  5,6-Dihydrouracil <=> 3-Ureidopropionate. 5,6-Dihydrouracil + H2O <=> 3-Ureidopropionate (R02269, EC 3.5.2.2). Catalysed by dihydropyrimidinase: hydA (ACF9IK_08150).
  (R)-5,6-Dihydrothymine <=> (R)-3-Ureidoisobutyrate. (R)-5,6-Dihydrothymine + H2O <=> (R)-3-Ureidoisobutyrate (R03055, EC 3.5.2.2). Catalysed by dihydropyrimidinase: hydA.
  L-Glutamine => Carbamoyl phosphate. 2 ATP + L-Glutamine + HCO3- + H2O <=> 2 ADP + Orthophosphate + L-Glutamate + Carbamoyl phosphate (R00575, EC 6.3.5.5). Catalysed by carbamoyl-phosphate synthase large subunit: carB (ACF9IK_28745); carbamoyl-phosphate synthase small subunit: carA (ACF9IK_28740).
  Orotidine 5'-phosphate => UMP. Orotidine 5'-phosphate <=> UMP + CO2 (R00965, EC 4.1.1.23). Catalysed by orotidine-5'-phosphate decarboxylase: pyrF (ACF9IK_28755).
  UMP <=> UDP. ATP + UMP <=> ADP + UDP (R00158, EC 2.7.4.22). Catalysed by uridylate kinase: pyrH (ACF9IK_11920).
  Uracil => UMP. UMP + Diphosphate <=> Uracil + 5-Phospho-alpha-D-ribose 1-diphosphate (R00966, EC 2.4.2.9). Catalysed by uracil phosphoribosyltransferase: upp (ACF9IK_18680); pyrimidine operon attenuation protein / uracil phosphoribosyltransferase: pyrR (ACF9IK_28720).
  Uracil <=> Pseudouridine 5'-phosphate. Uracil + D-Ribose 5-phosphate <=> Pseudouridine 5'-phosphate + H2O (R01055, EC 4.2.1.70). Catalysed by pseudouridylate synthase: ACF9IK_02705.
  dUMP => dUDP. ATP + dUMP <=> ADP + dUDP (R02098, EC 2.7.4.9). Catalysed by dTMP kinase: tmk.
  CMP <=> CDP. ATP + CMP <=> ADP + CDP (R00512, EC 2.7.4.25). Catalysed by CMP/dCMP kinase: cmk (ACF9IK_09605).
  dCMP <=> dCDP. ATP + dCMP <=> ADP + dCDP (R01665, EC 2.7.4.25). Catalysed by CMP/dCMP kinase: cmk.
  dCTP => dUTP. dCTP + H2O <=> dUTP + Ammonia (R02325, EC 3.5.4.13). Catalysed by dCTP deaminase: dcd (ACF9IK_18175).

## Modules complete in this genome
  Pyrimidine deoxyribonucleotide biosynthesis, UDP => dTTP (M00938)
